# Chromatin organisation > DNA methylation > RNA-independent DNA methylation > ASI1-AIPP1-EDM2 chromatin silencing regulator complex > component EDM2

Organism: Spirodela polyrhiza
Source: MapMan bin assignment (MapMan store resource 545)

Genes assigned to this bin (1):
- spipo28g0002800

Identifier: 12.5.2.5.3
Parent bin: Chromatin organisation > DNA methylation > RNA-independent DNA methylation > ASI1-AIPP1-EDM2 chromatin silencing regulator complex
